Organism: Salinomyces thailandicus. Proteins placed by automatic annotation (unreviewed entries).

Sub-pathway: CTP from cytidine
Step 1 of 3: uridine/cytidine kinase (EC 2.7.1.48). Genes: B0A50_00521 (A0A4U0UGQ5)
  uridine + ATP = UMP + ADP + H(+) [RHEA:16825]
  cytidine + ATP = CMP + ADP + H(+) [RHEA:24674]

Pathway: CTP biosynthesis via salvage pathway (pyrimidine metabolism) in Salinomyces thailandicus.
